# Taurine and hypotaurine metabolism - Burkholderia stabilis
KEGG pathway bstl00430
Organism: Burkholderia stabilis (Prokaryotes > Bacteria > Betaproteobacteria > Burkholderia)
Genes are placed on KEGG's reference pathway by orthology. The organism may not use every step.
Class: Metabolism > Metabolism of other amino acids

Phosphate acetyltransferase-acetate kinase pathway, acetyl-CoA => acetate (module M00579, complete in this genome):
(1) Acetyl-CoA <=> Acetyl phosphate. Acetyl-CoA + Orthophosphate <=> CoA + Acetyl phosphate (R00230, EC 2.3.1.8). Catalysed by phosphate acetyltransferase: BBJ41_18885.
(2) Acetyl phosphate <=> Acetate. ATP + Acetate <=> ADP + Acetyl phosphate (R00315, EC 2.7.2.1). Catalysed by acetate kinase: BBJ41_37065.

Further reactions:
Sulfoacetaldehyde => Acetyl phosphate + Sulfite. Sulfoacetaldehyde + Orthophosphate <=> Acetyl phosphate + Sulfite (R05651, EC 2.3.3.15). Catalysed by sulfoacetaldehyde acetyltransferase: BBJ41_18890.
L-Glutamate => 2-Oxoglutarate. L-Glutamate + NAD+ + H2O <=> 2-Oxoglutarate + Ammonia + NADH + H+ (R00243, EC 1.4.1.2). Catalysed by glutamate dehydrogenase: BBJ41_22705.
Taurine => Sulfoacetaldehyde. Taurine + H2O + 2 Ferricytochrome c <=> Sulfoacetaldehyde + Ammonia + 2 Ferrocytochrome c + 2 H+ (R01685, EC 1.4.2.-). Catalysed by taurine dehydrogenase small subunit: BBJ41_18895; taurine dehydrogenase large subunit: BBJ41_18840.
Taurine => 5-L-Glutamyl-taurine. (5-L-Glutamyl)-peptide + Taurine <=> Peptide + 5-L-Glutamyl-taurine (R01687, EC 2.3.2.2). Catalysed by gamma-glutamyltranspeptidase / glutathione hydrolase: BBJ41_14235, BBJ41_23270, BBJ41_19525, BBJ41_15375, BBJ41_34610.
L-Alanine <=> Pyruvate. L-Alanine + NAD+ + H2O <=> Pyruvate + Ammonia + NADH + H+ (R00396, EC 1.4.1.1). Catalysed by alanine dehydrogenase: BBJ41_19810.

Modules complete in this genome:
Phosphate acetyltransferase-acetate kinase pathway, acetyl-CoA => acetate (M00579)
